Folate biosynthesis in Nitrososphaera viennensis EN76

Genome GCF_000698785.1 (Nitrososphaerota); 4 of 9 orthologous groups present.

- FolE, GTP cyclohydrolase I (COG0302; EC 3.5.4.16): NVIE_RS06615 (WP_075054576.1, 188 aa)
  GTP + H2O = 7,8-dihydroneopterin 3'-triphosphate + formate + H(+)
- NIF3, GTP cyclohydrolase II (COG0327; EC 3.5.4.16): NVIE_RS06565 (WP_227717511.1, 265 aa)
  GTP + H2O = 7,8-dihydroneopterin 3'-triphosphate + formate + H(+)
- FolP, Dihydropteroate synthase (COG0294; EC 2.5.1.15): NVIE_RS11215 (WP_075055328.1, 286 aa)
  (7,8-dihydropterin-6-yl)methyl diphosphate + 4-aminobenzoate = 7,8-dihydropteroate + diphosphate
- FolA, Dihydrofolate reductase (COG0262; EC 1.5.1.3): NVIE_RS05780 (WP_075056023.1, 175 aa)
  (6S)-5,6,7,8-tetrahydrofolate + NADP(+) = 7,8-dihydrofolate + NADPH + H(+)
Not found in this genome: FolE2 (COG1469), PhoA (COG1785), FolB (COG1539), FolK (COG0801), FolC (COG0285)
